Pyrimidine metabolism in Brevibacillus panacihumi W25
Subsystem of EMBL GEMs Brevibacillus panacihumi W25, a genome-scale metabolic model of Brevibacillus panacihumi W25. It holds 4 reactions and 3 genes.
The model file names no subsystems; reactions are grouped by the subsystem or pathway that their identifiers have in BiGG, VMH, KEGG or MetaCyc, so a group may be only a fragment of its pathway.

- DCMP + H+ + H2O ⇌ DUMP + Ammonium in the cytosol. DCMP deaminase (EC 3.5.4.12), encoded by WP_084568075.1.
- Cytosine + Alpha-D-Ribose 1-phosphate → Cytidine + Phosphate in the cytosol. Pyrimidine-nucleoside phosphorylase (cytosine) (EC 2.4.2.2), encoded by WP_023554509.1.
- Cytidine + ITP → CMP + H+ + IDP in the cytosol. ITP:cytidine 5'-phosphotransferase (EC 2.7.1.48), encoded by WP_023554908.1.
- ITP + Uridine → H+ + IDP + UMP in the cytosol. Uridine kinase (ITP:Uridine) (EC 2.7.1.48), encoded by WP_023554908.1.